# Amino sugar and nucleotide sugar metabolism - Candidatus Nanohalococcus occultus
KEGG pathway nocc00520
Organism: Candidatus Nanohalococcus occultus (Prokaryotes > Archaea > Nanohalarchaeota > Nanohalococcus)
Derived from the reference map by orthology, which does not show that the pathway is active here.
Only part of this genome's gene assignments is listed here.
Class: Metabolism > Glycan biosynthesis and metabolism

UDP-GlcNAc biosynthesis, prokaryotes, Fru-6P => UDP-GlcNAc (module M00909, partly present)
Step 1: D-Fructose 6-phosphate => D-Glucosamine 6-phosphate. L-Glutamine + D-Fructose 6-phosphate <=> L-Glutamate + D-Glucosamine 6-phosphate (R00768, EC 2.6.1.16). Catalysed by glutamine---fructose-6-phosphate transaminase (isomerizing): glmS (SVXNc_0504).
Step 2: D-Glucosamine 6-phosphate <=> alpha-D-Glucosamine 1-phosphate. Reaction R02060.
Step 3: alpha-D-Glucosamine 1-phosphate => N-Acetyl-alpha-D-glucosamine 1-phosphate. Acetyl-CoA + alpha-D-Glucosamine 1-phosphate <=> CoA + N-Acetyl-alpha-D-glucosamine 1-phosphate (R05332, EC 2.3.1.157). Catalysed by UDP-N-acetylglucosamine diphosphorylase / glucose-1-phosphate thymidylyltransferase / UDP-N-acetylgalactosamine diphosphorylase / glucosamine-1-phosphate N-acetyltransferase / galactosamine-1-phosphate N-acetyltransferase: gcd1-2 (SVXNc_0559), gcd1-3 (SVXNc_0561).
Step 4: N-Acetyl-alpha-D-glucosamine 1-phosphate => UDP-N-acetyl-alpha-D-glucosamine. UTP + N-Acetyl-alpha-D-glucosamine 1-phosphate <=> Diphosphate + UDP-N-acetyl-alpha-D-glucosamine (R00416, EC 2.7.7.23). Catalysed by UDP-N-acetylglucosamine diphosphorylase / glucose-1-phosphate thymidylyltransferase / UDP-N-acetylgalactosamine diphosphorylase / glucosamine-1-phosphate N-acetyltransferase / galactosamine-1-phosphate N-acetyltransferase: gcd1-2, gcd1-3.

UDP-GalNAc biosynthesis, Fru-6P => UDP-GalNAc (module M01002, partly present)
Step 1: D-Fructose 6-phosphate => D-Glucosamine 6-phosphate. Reaction R00768 (glmS), as in step 1 of module M00909.
Step 2: D-Glucosamine 6-phosphate <=> D-Galactosamine 6-phosphate. Reaction R12220.
Step 3: D-Galactosamine 6-phosphate <=> alpha-D-Galactosamine 1-phosphate. Reaction R12221.
Step 4: alpha-D-Galactosamine 1-phosphate => N-Acetyl-alpha-D-galactosamine 1-phosphate. Acetyl-CoA + alpha-D-Galactosamine 1-phosphate <=> CoA + N-Acetyl-alpha-D-galactosamine 1-phosphate (R12242, EC 2.3.1.276). Catalysed by UDP-N-acetylglucosamine diphosphorylase / glucose-1-phosphate thymidylyltransferase / UDP-N-acetylgalactosamine diphosphorylase / glucosamine-1-phosphate N-acetyltransferase / galactosamine-1-phosphate N-acetyltransferase: gcd1-2, gcd1-3.
Step 5: N-Acetyl-alpha-D-galactosamine 1-phosphate <=> UDP-N-acetyl-D-galactosamine. UTP + N-Acetyl-alpha-D-galactosamine 1-phosphate <=> Diphosphate + UDP-N-acetyl-D-galactosamine (R10183, EC 2.7.7.83). Catalysed by UDP-N-acetylglucosamine diphosphorylase / glucose-1-phosphate thymidylyltransferase / UDP-N-acetylgalactosamine diphosphorylase / glucosamine-1-phosphate N-acetyltransferase / galactosamine-1-phosphate N-acetyltransferase: gcd1-2, gcd1-3.

UDP-Glc biosynthesis, Glc => UDP-Glc (module M00549, partly present)
Step 1: alpha-D-Glucose => alpha-D-Glucose 6-phosphate. ATP + alpha-D-Glucose <=> ADP + alpha-D-Glucose 6-phosphate (R01786, EC 2.7.1.2). Catalysed by glucokinase: glk (SVXNc_0550).
Step 2: alpha-D-Glucose 6-phosphate <=> D-Glucose 1-phosphate. D-Glucose 1-phosphate <=> alpha-D-Glucose 6-phosphate (R00959, EC 5.4.2.2). Catalysed by phosphomannomutase / phosphoglucomutase: manB (SVXNc_0127), manB2 (SVXNc_0558).
Step 3: D-Glucose 1-phosphate <=> UDP-glucose. Reaction R00289.

GDP-Man biosynthesis, Man => GDP-Man (module M01015, partly present)
Step 1: D-Mannose => D-Mannose 6-phosphate. Reaction R01326.
Step 2: D-Mannose 6-phosphate <=> D-Mannose 1-phosphate (R01818, EC 5.4.2.8). Catalysed by phosphomannomutase / phosphoglucomutase: manB, manB2.
Step 3: D-Mannose 1-phosphate <=> GDP-mannose. GTP + D-Mannose 1-phosphate <=> Diphosphate + GDP-mannose (R00885, EC 2.7.7.13). Catalysed by mannose-1-phosphate guanylyltransferase: gmpP (SVXNc_1071).

Further reactions
  UDP-glucose <=> UDP-alpha-D-galactose (R00291, EC 5.1.3.2). Catalysed by UDP-glucose 4-epimerase: galE (SVXNc_1069), galE2 (SVXNc_1077).
  alpha-D-Glucose 6-phosphate <=> beta-D-Fructose 6-phosphate (R02740, EC 5.3.1.9). Catalysed by glucose-6-phosphate isomerase: pgi (SVXNc_0132).
  alpha-D-Glucose 6-phosphate <=> D-Fructose 6-phosphate (R13199, EC 5.3.1.9). Catalysed by glucose-6-phosphate isomerase: pgi.
  D-Glucose 1-phosphate => dTDP-glucose. dTTP + D-Glucose 1-phosphate <=> Diphosphate + dTDP-glucose (R02328, EC 2.7.7.24). Catalysed by glucose-1-phosphate thymidylyltransferase: gcd1 (SVXNc_0321); UDP-N-acetylglucosamine diphosphorylase / glucose-1-phosphate thymidylyltransferase / UDP-N-acetylgalactosamine diphosphorylase / glucosamine-1-phosphate N-acetyltransferase / galactosamine-1-phosphate N-acetyltransferase: gcd1-2, gcd1-3.
